Organism: Lupinus albus
Source: MapMan bin assignment (PLAZA 5.0)

Genes assigned to this bin (2):
- Lalb_Chr11g0065091
- Lalb_Chr08g0242431

MapMan bin: Carbohydrate metabolism > starch metabolism > biosynthesis > plastidial phosphoglucose isomerase
Identifier: 3.2.2.1
Parent bin: Carbohydrate metabolism > starch metabolism > biosynthesis
